EMBL GEMs Enterococcus malodoratus ATCC 43197: Glycerolipid metabolism
Organism: Enterococcus malodoratus ATCC 43197
3 reactions and 5 genes.
The model file names no subsystems; reactions are grouped by the subsystem or pathway that their identifiers have in BiGG, VMH, KEGG or MetaCyc, so a group may be only a fragment of its pathway.

- D-Glyceraldehyde + H+ + NADPH => Glycerol + NADP+ in the cytosol. Alcohol dehydrogenase  glycerol  NADP (EC 1.1.1.72), encoded by WP_010739867.1 or WP_010742899.1.
- ATP + Dihydroxyacetone => ADP + Dihydroxyacetone phosphate + H+ in the cytosol. Dihydroxyacetone kinase (EC 2.7.1.29), encoded by WP_010742200.1 or PGP85_RS09155 [WP_010742842_1].
- D-Glyceraldehyde + H2O + NAD+ => (R)-Glycerate + 2 H+ + NADH in the cytosol. D-Glyceraldehyde dehydrogenase (EC 1.2.1.3), encoded by WP_010741818.1.

Genes: WP_010739867.1, WP_010742899.1, WP_010742200.1, PGP85_RS09155, WP_010741818.1